Menaquinone biosynthesis in Lampropedia cohaerens

Class: Quinol/quinone metabolism. Proteins placed by automatic annotation (unreviewed entries).

Sub-pathway: menaquinol from 1,4-dihydroxy-2-naphthoate
Step 2 of 2: demethylmenaquinone methyltransferase (EC 2.1.1.163); 2-methoxy-6-polyprenyl-1,4-benzoquinol methylase (EC 2.1.1.201). Genes: ubiE (AAV94_13835, A0A0U1PWF9)
  a 2-demethylmenaquinol + S-adenosyl-L-methionine = a menaquinol + S-adenosyl-L-homocysteine + H(+) [RHEA:42640]
  a 2-methoxy-6-(all-trans-polyprenyl)benzene-1,4-diol + S-adenosyl-L-methionine = a 5-methoxy-2-methyl-3-(all-trans-polyprenyl)benzene-1,4-diol + S-adenosyl-L-homocysteine + H(+) [RHEA:28286]
